Organism: Rummeliibacillus stabekisii PP9, genome GCF_001617605.1 (Bacilli); 16 of 20 orthologous groups of one pathway present.

- PurF, Glutamine phosphoribosylpyrophosphate amidotransferase (COG0034; EC 2.4.2.14): ATY39_RS01665 (WP_066784887.1, 474 aa)
  5-phospho-beta-D-ribosylamine + L-glutamate + diphosphate = 5-phospho-alpha-D-ribose 1-diphosphate + L-glutamine + H2O
- PurD, Phosphoribosylamine-glycine ligase (COG0151; EC 6.3.4.13): ATY39_RS01685 (WP_066784898.1, 417 aa)
  5-phospho-beta-D-ribosylamine + glycine + ATP = N(1)-(5-phospho-beta-D-ribosyl)glycinamide + ADP + phosphate + H(+)
- PurN, Folate-dependent phosphoribosylglycinamide formyltransferase (COG0299; EC 2.1.2.2): ATY39_RS01675 (WP_066784892.1, 194 aa)
  N(1)-(5-phospho-beta-D-ribosyl)glycinamide + (6R)-10-formyltetrahydrofolate = N(2)-formyl-N(1)-(5-phospho-beta-D-ribosyl)glycinamide + (6S)-5,6,7,8-tetrahydrofolate + H(+)
- PurL1, Phosphoribosylformylglycinamidine (FGAM) synthase, synthetase domain (COG0046; EC 6.3.5.3): ATY39_RS01660 (WP_066784882.1, 740 aa)
  N(2)-formyl-N(1)-(5-phospho-beta-D-ribosyl)glycinamide + L-glutamine + ATP + H2O = 2-formamido-N(1)-(5-O-phospho-beta-D-ribosyl)acetamidine + L-glutamate + ADP + phosphate + H(+)
- PurL2, Phosphoribosylformylglycinamidine (FGAM) synthase, glutamine amidotransferase domain (COG0047; EC 6.3.5.3): ATY39_RS01655 (WP_066784881.1, 228 aa)
  N(2)-formyl-N(1)-(5-phospho-beta-D-ribosyl)glycinamide + L-glutamine + ATP + H2O = 2-formamido-N(1)-(5-O-phospho-beta-D-ribosyl)acetamidine + L-glutamate + ADP + phosphate + H(+)
- PurS, Phosphoribosylformylglycinamidine (FGAM) synthase, PurS subunit (COG1828; EC 6.3.5.3): ATY39_RS01650 (WP_066784878.1, 84 aa)
  N(2)-formyl-N(1)-(5-phospho-beta-D-ribosyl)glycinamide + L-glutamine + ATP + H2O = 2-formamido-N(1)-(5-O-phospho-beta-D-ribosyl)acetamidine + L-glutamate + ADP + phosphate + H(+)
- PurM, Phosphoribosylaminoimidazole (AIR) synthetase (COG0150; EC 6.3.3.1): ATY39_RS01670 (WP_066784890.1, 338 aa)
  2-formamido-N(1)-(5-O-phospho-beta-D-ribosyl)acetamidine + ATP = 5-amino-1-(5-phospho-beta-D-ribosyl)imidazole + ADP + phosphate + H(+)
- PurK, Phosphoribosylaminoimidazole carboxylase (NCAIR synthetase) (COG0026; EC 6.3.4.18): ATY39_RS01640 (WP_066784875.1, 382 aa)
  5-amino-1-(5-phospho-beta-D-ribosyl)imidazole + hydrogencarbonate + ATP = 5-carboxyamino-1-(5-phospho-D-ribosyl)imidazole + ADP + phosphate + 2 H(+)
- PurE, Phosphoribosylcarboxyaminoimidazole (NCAIR) mutase (COG0041; EC 5.4.99.18): ATY39_RS01635 (WP_066784872.1, 161 aa)
  5-carboxyamino-1-(5-phospho-D-ribosyl)imidazole + H(+) = 5-amino-1-(5-phospho-D-ribosyl)imidazole-4-carboxylate
- PurC, Phosphoribosylaminoimidazole-succinocarboxamide (SAICAR) synthase (COG0152; EC 6.3.2.6): ATY39_RS01645 (WP_149031981.1, 239 aa)
  5-amino-1-(5-phospho-D-ribosyl)imidazole-4-carboxylate + L-aspartate + ATP = (2S)-2-[5-amino-1-(5-phospho-beta-D-ribosyl)imidazole-4-carboxamido]succinate + ADP + phosphate + 2 H(+)
- PurB, Adenylosuccinate lyase (COG0015; EC 4.3.2.2): ATY39_RS11970 (WP_066791950.1, 431 aa)
  (1) N(6)-(1,2-dicarboxyethyl)-AMP = fumarate + AMP. (2) (2S)-2-[5-amino-1-(5-phospho-beta-D-ribosyl)imidazole-4-carboxamido]succinate = 5-amino-1-(5-phospho-beta-D-ribosyl)imidazole-4-carboxamide + fumarate
- PurH, Phosphoribosylaminoimidazolecarboxamide formyltransferase (AICAR transformylase) (COG0138; EC 2.1.2.3): ATY39_RS01680 (WP_066784895.1, 511 aa)
  (6R)-10-formyltetrahydrofolate + 5-amino-1-(5-phospho-beta-D-ribosyl)imidazole-4-carboxamide = 5-formamido-1-(5-phospho-D-ribosyl)imidazole-4-carboxamide + (6S)-5,6,7,8-tetrahydrofolate
- PurA, Adenylosuccinate synthase (COG0104; EC 6.3.4.4): ATY39_RS15015 (WP_066791158.1, 429 aa)
  IMP + L-aspartate + GTP = N(6)-(1,2-dicarboxyethyl)-AMP + GDP + phosphate + 2 H(+)
- GuaB, IMP dehydrogenase/GMP reductase (COG0516; EC 1.1.1.205): ATY39_RS14670 (WP_066791038.1, 327 aa), ATY39_RS15180 (WP_066791218.1, 488 aa)
  IMP + NAD(+) + H2O = XMP + NADH + H(+)
- GuaA1, GMP synthase, glutamine amidotransferase domain (COG0518; EC 6.3.5.2): ATY39_RS12100 (WP_150285609.1, 528 aa)
  XMP + L-glutamine + ATP + H2O = GMP + L-glutamate + AMP + diphosphate + 2 H(+)
- GuaA2, GMP synthase, PP-ATPase domain/subunit (COG0519; EC 6.3.5.2): ATY39_RS12100 (WP_150285609.1, 528 aa)
  XMP + L-glutamine + ATP + H2O = GMP + L-glutamate + AMP + diphosphate + 2 H(+)
Not found in this genome: PurT (COG0027), PurU (COG0788), PurP (COG1759), PurO (COG3363)

Pathway or system: Purine biosynthesis.
